# 2 > 3 > 10

Organism: Solanum tuberosum
Source: MapMan bin assignment (Mercator4 v7, UniTato)

Genes assigned to this bin (1):
- Soltu.DM.01G021490

Identifier: 2.3.10
Parent bin: Cellular respiration > tricarboxylic acid cycle
